L-phenylalanine biosynthesis in Listeria booriae

Class: Amino-acid biosynthesis. Proteins placed by automatic annotation (unreviewed entries).

Sub-pathway: phenylpyruvate from prephenate
Step 1 of 1: prephenate dehydratase (EC 4.2.1.51). Genes: pheA (EP57_15005, A0A099W276)
  prephenate + H(+) = 3-phenylpyruvate + CO2 + H2O [RHEA:21648]
